Na+-translocating Fd:NADH oxidoreductase in Salmonella enterica sub enterica serovar Typhimurium LT2

Genome GCF_000006945.2 (Gammaproteobacteria); 6 of 6 orthologous groups present.

- RnfA, Na+-translocating ferredoxin:NAD+ oxidoreductase RNF, RnfA subunit (COG4657; EC 7.2.1.2): STM1459 (NP_460422.1, 193 aa)
- RnfB, Na+-translocating ferredoxin:NAD+ oxidoreductase RNF, RnfB subunit (COG2878; EC 7.2.1.2): STM1458 (NP_460421.1, 192 aa)
- RnfC, Na+-translocating ferredoxin:NAD+ oxidoreductase  RNF, RnfC subunit (COG4656; EC 7.2.1.2): STM1457 (NP_460420.1, 735 aa), STM2053 (NP_460998.1, 451 aa)
- RnfD, Na+-translocating ferredoxin:NAD+ oxidoreductase  RNF, RnfD subunit (COG4658; EC 7.2.1.2): STM1456 (NP_460419.1, 352 aa)
- RnfE, Na+-translocating ferredoxin:NAD+ oxidoreductase  RNF, RnfE subunit (COG4660; EC 7.2.1.2): STM1454 (NP_460417.1, 230 aa)
- RnfG, Na+-translocating ferredoxin:NAD+ oxidoreductase RNF, RnfG subunit (COG4659; EC 7.2.1.2): STM1455 (NP_460418.1, 206 aa)
